superpathway of L-phenylalanine and L-tyrosine biosynthesis

Organism: Arabidopsis halleri
Source: AhalleriCyc enzyme list, placed on PMN pathways by enzyme name (computationally predicted pathway/genome database)

Identifier: PWY-3481
Pathway class: Amino Acid Biosynthesis
Sub-pathways: L-phenylalanine biosynthesis II; L-tyrosine biosynthesis II
Evidence in the reference record: computational

Summary (from the reference record of this pathway):
The three aromatic amino acids tryptophan, tyrosine, and phenylalanine are all derived from a common precursor chorismate. In tyrosine and phenylalanine biosynthesis, chorismate is first converted to an intermediate prephenate. There are two possible routes to synthesize phenylalanine or tyrosine from the intermediate prephenate: 1) via arogenate by the activity of prephenate aminotransferase, illustrated here, or 2) via phenylpyruvate by the activity of prephenate dehydratase for phenylalanine synthesis, or via hydroxyphenylpyruvate by the activity of prephenate dehydrogenase for tyrosine synthesis. The latter route has been confirmed in many microorganisms including E.coli and yeast. In fact, the two alternative routes have been reported co-exist in microorganisms. However, compiling evidence suggests that many plants may only employ the arogenate route for phenylalanine and tyrosine synthesis. There is so far no sound evidence support the other route in plants.

Reactions in order:
[L-phenylalanine biosynthesis II]
1. chorismate => prephenate (EC 5.4.99.5; CHORISMATEMUT-RXN)
   enzyme: chorismate mutase, encoded by Ah2G19810, Ah5G09090, Ah6G11850
2. prephenate + L-glutamate <=> L-arogenate + 2-oxoglutarate (EC 2.6.1.79; PREPHENATE-TRANSAMINE-RXN)
   no enzyme is linked to this step in the database
3. H+ + L-arogenate => CO2 + H2O + L-phenylalanine (EC 4.2.1.91; CARBOXYCYCLOHEXADIENYL-DEHYDRATASE-RXN)
   enzyme: arogenate dehydratase, encoded by Ah6G24250, Ah4G11740, Ah1G13160, Ah1G08800, Ah3G08620, Ah5G12300
[L-tyrosine biosynthesis II]
4. L-arogenate + NADP+ => L-tyrosine + CO2 + NADPH (EC 1.3.1.78; RXN-5682)
   enzyme: arogenate dehydrogenase, encoded by Ah1G18220, Ah7G33850
   follows step 2

Genes (11): Ah2G19810, Ah5G09090, Ah6G11850, Ah6G24250, Ah4G11740, Ah1G13160, Ah1G08800, Ah3G08620, Ah5G12300, Ah1G18220, Ah7G33850
